Pathway: O-Antigen repeat unit biosynthesis - Alteromonas stellipolaris R10SW13
KEGG pathway aaw00542
Organism: Alteromonas stellipolaris R10SW13 (Prokaryotes > Bacteria > other Gammaproteobacteria > Alteromonas)
Projected from a reference pathway through KEGG orthologs, so not all of it need apply to this organism.
Class: Metabolism > Glycan biosynthesis and metabolism

[Genes]
  AVL56_04695: UDP-phosphate alpha-N-acetylglucosaminyl 1-phosphate transferase [K02851; EC 2.7.8.33, 2.7.8.35]
